Organism: Vibrio mimicus. Proteins placed by automatic annotation (unreviewed entries).

Member: aldose 1-epimerase (EC 5.1.3.3). Genes: galM (AL544_007025, A0A2J9UWE3)
  alpha-D-glucose = beta-D-glucose [RHEA:10264]

Pathway: hexose metabolism (carbohydrate metabolism) in Vibrio mimicus.
